One subsystem of EMBL GEMs Desulforhopalus singaporensis DSM 12130, a genome-scale metabolic model of Desulforhopalus singaporensis DSM 12130: 12 reactions and 16 genes.
The model file names no subsystems; reactions are grouped by the subsystem or pathway that their identifiers have in BiGG, VMH, KEGG or MetaCyc, so a group may be only a fragment of its pathway.

reaction | equation | compartment | EC | gene rule | PMID
Alanine racemase | L-Alanine ⇌ D-Alanine | cytosol | 5.1.1.1 | WP_092220686.1 | -
D-Amino acid dehydrogenase | D-Alanine + FAD + H2O → FADH2 + Ammonium + Pyruvate | cytosol | 1.4.99.1 | WP_092222668.1 | -
L-alanine transaminase | 2-Oxoglutarate + L-Alanine ⇌ L-Glutamate + Pyruvate | cytosol | 2.6.1.2 | WP_092224808.1 or WP_092226357.1 | -
Aspartate transaminase | 2-Oxoglutarate + L-Aspartate ⇌ L-Glutamate + Oxaloacetate | cytosol | 2.6.1.1 | WP_092221482.1 or WP_092222360.1 or WP_092223169.1 | -
E L-alanine-alpha-keto acid aminotransferase | L-Alanine + Oxaloacetate ⇌ L-Aspartate + Pyruvate | cytosol | 2.6.1.12 | WP_092220122.1 | -
Asparagine synthase (glutamine-hydrolysing) | L-Aspartate + ATP + L-Glutamine + H2O → AMP + L-Asparagine + L-Glutamate + H+ + Diphosphate | cytosol | 6.3.5.4 | WP_092226050.1 | -
L-asparaginase | L-Asparagine + H2O → L-Aspartate + Ammonium | cytosol | 3.5.1.38 | WP_092218785.1 or WP_092222681.1 | -
Asparagine synthetase | L-Aspartate + ATP + Ammonium → AMP + L-Asparagine + H+ + Diphosphate | cytosol | 6.3.1.1 | WP_092222079.1 | -
L-aspartate oxidase | L-Aspartate + H2O + O2 → Hydrogen peroxide + Ammonium + Oxaloacetate | cytosol | 1.4.3.2 | WP_092224866.1 | -
L-aspartase | L-Aspartate → Fumarate + Ammonium | cytosol | 4.3.1.1 | WP_092223706.1 or WP_092224158.1 | -
Aspartate semialdehyde dehydrogenase  irreversible | 4-Phospho-L-aspartate + H+ + NADPH → L-Aspartate 4-semialdehyde + NADP+ + Phosphate | cytosol | 1.2.1.11 | WP_092224614.1 | -
L-asparaginase | L-Asparagine + H2O → L-Aspartate + Ammonium | periplasm | 3.5.1.38 | WP_092218785.1 | -

Genes: WP_092220686.1, WP_092224808.1, WP_092226357.1, WP_092224614.1, WP_092218785.1, WP_092222681.1, WP_092226050.1, WP_092222079.1, WP_092224866.1, WP_092223706.1, WP_092224158.1, WP_092221482.1, WP_092222360.1, WP_092223169.1, WP_092220122.1, WP_092222668.1

Subsystem: Alanine and Aspartate Metabolism